Organism: Pocillopora damicornis. Proteins placed by automatic annotation (unreviewed entries).

Member: thymidylate synthase (EC 2.1.1.45). Genes: pdam_00004554 (A0A3M6V2F3)
  dUMP + (6R)-5,10-methylene-5,6,7,8-tetrahydrofolate = 7,8-dihydrofolate + dTMP [RHEA:12104]
Other members. Genes: pdam_00004555 (A0A3M6V2C7)

Pathway: dTTP biosynthesis (pyrimidine metabolism) in Pocillopora damicornis.
